N-acetylmuramate degradation in Levilactobacillus acidifarinae DSM 19394 = JCM 15949

Class: Amino-sugar metabolism. Proteins placed by automatic annotation (unreviewed entries).

Member: N-acetylmuramic acid 6-phosphate etherase (EC 4.2.1.126). Genes: murQ (FD25_GL000779, A0A0R1LML9)
  N-acetyl-D-muramate 6-phosphate + H2O = N-acetyl-D-glucosamine 6-phosphate + (R)-lactate [RHEA:26410]
